Organism: Xenopus tropicalis

Receptors in cell-cell communication lists:
- itga1: listed by ConnectomeDB2025; inferred from the human pair; PMID 10666376
- itga2: listed by ConnectomeDB2025; inferred from the human pair; PMID 10666376
- itgb1: listed by ConnectomeDB2025; inferred from the human pair; PMID 39732719
- slc4a11: listed by ConnectomeDB2025; inferred from the human pair; PMID 31691803

Ligand: col8a1